lipid-dependent phytate biosynthesis I (via Ins(1,4,5)P3)

Organism: Vitis vinifera
Source: GrapeCyc enzyme list, placed on PMN pathways by enzyme name (computationally predicted pathway/genome database)

Identifier: PWY-4541
Synonyms: lipid-dependent phytic acid biosynthesis I (via Ins(1,4,5)P3); lipid-dependent InsP6 biosynthesis I (via Ins(1,4,5)P3)
Pathway class: Cyclitol Degradation; Cyclitols Biosynthesis
Linked pathways: D-myo-inositol 1,3,4,5,6-pentakisphosphate -> lipid-dependent phytate biosynthesis II (via Ins(1,3,4)P3); D-myo-inositol (1,4,5)-trisphosphate -> phospholipases

Summary (from the reference record of this pathway):
General Information: Phytate (phytic acid) is the most abundant myo-inositol phosphate (hexakisphosphate) in plant cells. Phytate serves as a storage form of myo-inositol, phosphate and mineral nutrients for utilization during seed germination and seedling growth. It is deposited within single-membrane storage organelles referred to as protein bodies and is usually present as mixed complexes with minerals (K+, Mg2+, Ca2+, Fe2+, Zn2+) known as phytin [PMID 11590064, 8744268]. Up to 80% of the total seed phosphorus is stored in phytin [PMID 15700415]. Although phytate is found in large quantities in seeds, it is also present in other plant tissues and organs such as pollen, roots, tuber and turions (for review see [PMID 14568069]). The potential of phytate to form very stable complexes with mineral and proteins confers upon this molecule its notorious antinutritional properties. Humans and monogastric animals lack the hydrolytic phytases in their digestive tract. Therefore, the high concentrations of phytate in food grains and its ability to chelate mineral cations compromise mineral absorption. Undigested phytate in animal waste also contributes to eutrophication and environmental phosphorus pollution [PMID 11590064, 11906835]. Currently, little is known of the biosynthesis of phytate. There appears to be several routes of synthesis: a lipid-dependent route which uses Ins(1,4,5)P3 produced from phosphatidylinositol 4,5-biphosphate hydrolysis by phospholipase C (see phospholipases), and a lipid-independent route relying on the phosphorylation of myo-inositol or Ins(3)P. This Pathway in Plants: In this pathway, phytate is obtained from the successive phosphorylation of Ins(1,4,5)P3. This latter compound is released from PtdIns(4,5)P2 (phosphatidylinositol 4,5-biphosphate) by the action of a specific phospholipase C. The following phosphorylation steps are catalyzed by two enzymes: an Ins(1,4,5)P3 3-/5-/6-kinase, which in Arabidopsis thaliana is encoded by two genes, AtIPK2α andAtIPK2β; and an inositol polyphosphate 2-kinase, encoded by the Arabidopsis AtIPK1 gene. All of these proteins can catalyze the conversion of several inositol phosphates.

Steps:
1. D-myo-inositol (1,4,5)-trisphosphate + ATP => H+ + D-myo-inositol (1,4,5,6)-tetrakisphosphate + ADP (EC 2.7.1.151; 2.7.1.151-RXN)
   no enzyme is linked to this step in the database
2. D-myo-inositol (1,4,5,6)-tetrakisphosphate + ATP => H+ + D-myo-inositol 1,3,4,5,6-pentakisphosphate + ADP (EC 2.7.1.151; RXN-7162)
   no enzyme is linked to this step in the database
3. ATP + D-myo-inositol 1,3,4,5,6-pentakisphosphate => ADP + phytate + H+ (EC 2.7.1.158; RXN-7163)
   enzyme: inositol-1,3,4,5,6-pentakisphosphate 2-kinase, encoded by Vitvi18g00994, Vitvi02g00724
4. D-myo-inositol (1,4,5,6)-tetrakisphosphate + ATP => H+ + D-myo-inositol (1,2,4,5,6)-pentakisphosphate + ADP (EC 2.7.1; RXN-7182)
   no enzyme is linked to this step in the database
   follows step 1

Genes (2): Vitvi18g00994, Vitvi02g00724
